Organism: Sesamum indicum

Inferred computationally, by protein orthology, from the curated rice pathway; names of forms and residue numbers follow that pathway's proteins.

Steps in order:

Step 1. 9-cis-epoxycarotenoid dioxygenase
9'-cis-neoxanthin [plastid] + O2 [plastid] -> C25-allenic-apo-aldehyde [plastid] + xanthoxin [cytosol]
Catalyst: Homologues of 9-cis-epoxycarotenoid dioxygenase (LOC_Os03g44380) [plastid], 9-cis-epoxycarotenoid dioxygenase activity (EC 1.13.11.51)
Where:
  C25-allenic-apo-aldehyde = (3S,5R,6R)-3,5-dihydroxy-6,7-didehydro-5,6-dihydro-12'-apo-beta-caroten-12'-al
  xanthoxin = 2-cis,4-trans-xanthoxin
  Homologues of 9-cis-epoxycarotenoid dioxygenase (LOC_Os03g44380) = any of LOC105176883, NCED3, NCED2
Followed by: step 2

Step 2. Xanthoxin dehydrogenase
NAD+ + xanthoxin -> H+ + NADH + abscisic aldehyde
Location: cytosol
Catalyst: SIN_1017619, oxidoreductase activity (EC 1)
Followed by: step 3

Step 3. Abscisic-aldehyde oxidase
H2O + O2 + abscisic aldehyde -> ABA + H2O2
Location: cytosol
Catalyst: Homologues of abscisic aldehyde oxidase (LOC_Os03g57680), aldehyde oxidase activity (EC 1.2.3.1)
Where:
  ABA = (+)-abscisate
  Homologues of abscisic aldehyde oxidase (LOC_Os03g57680) = any of SIN_1015158, LOC105163763

Genes (6): LOC105163763, LOC105176883, NCED2, NCED3, SIN_1015158, SIN_1017619

These steps make up the pathway: Abscisic acid biosynthesis
Plant Reactome R-SIN-1119374; GO: abscisic acid biosynthetic process (GO:0009688)

Parent pathway: ABA biosynthesis and mediated signaling; Abscisic acid homeostasis